Organism: Tarenaya hassleriana
Source: MapMan bin assignment (PLAZA 5.0)

Scaffold component (1):
THA.LOC104807393

Component OHP1 (1):
THA.LOC104816255

Component OHP2 (2):
THA.LOC104825113, THA.LOC104806763

MapMan bin: Photosynthesis > photophosphorylation > photosystem II > assembly > HCF244-OHP assembly factor complex
Identifier: 1.1.1.3.7
Parent bin: Photosynthesis > photophosphorylation > photosystem II > assembly
Child terms with annotated genes: Photosynthesis > photophosphorylation > photosystem II > assembly > HCF244-OHP assembly factor complex > scaffold component HCF244 (1); Photosynthesis > photophosphorylation > photosystem II > assembly > HCF244-OHP assembly factor complex > component OHP1 (1); Photosynthesis > photophosphorylation > photosystem II > assembly > HCF244-OHP assembly factor complex > component OHP2 (2)
